Pathway: C5-Branched dibasic acid metabolism - Klebsiella quasivariicola
KEGG pathway kqv00660
Organism: Klebsiella quasivariicola (Prokaryotes > Bacteria > Enterobacteria > Klebsiella)
Projected from a reference pathway through KEGG orthologs, so not all of it need apply to this organism.
Only part of this genome's gene assignments is listed here.
Class: Metabolism > Carbohydrate metabolism

## Isoleucine biosynthesis, pyruvate => 2-oxobutanoate (module M00535, partly present)
Step 1: Pyruvate => (R)-2-Methylmalate. Reaction R07399.
Step 2: (R)-2-Methylmalate <=> 2-Methylmaleate. (R)-2-Methylmalate <=> 2-Methylmaleate + H2O (R03896, EC 4.2.1.35). Catalysed by 3-isopropylmalate/(R)-2-methylmalate dehydratase large subunit: leuC (B8P98_23345); 3-isopropylmalate/(R)-2-methylmalate dehydratase small subunit: leuD (B8P98_23350).
Step 3: 2-Methylmaleate <=> D-erythro-3-Methylmalate. 2-Methylmaleate + H2O <=> D-erythro-3-Methylmalate (R03898, EC 4.2.1.35). Catalysed by 3-isopropylmalate/(R)-2-methylmalate dehydratase large subunit: leuC; 3-isopropylmalate/(R)-2-methylmalate dehydratase small subunit: leuD.
Step 4: D-erythro-3-Methylmalate <=> 2-Oxobutanoate. 2-Oxobutanoate + CO2 + NADH + H+ <=> D-erythro-3-Methylmalate + NAD+ (R00994, EC 1.1.1.85). Catalysed by 3-isopropylmalate dehydrogenase: leuB (B8P98_23340).

## Further reactions
* Pyruvate => (S)-2-Acetolactate. (S)-2-Acetolactate + CO2 <=> 2 Pyruvate (R00226, EC 2.2.1.6). Catalysed by acetolactate synthase I/II/III large subunit: ilvB (B8P98_00145), B8P98_05725, alsS (B8P98_12110), B8P98_23320, B8P98_26985; acetolactate synthase I/III small subunit: B8P98_00150, B8P98_23315; acetolactate synthase II small subunit: B8P98_26980.
* (S)-2-Acetolactate => (R)-Acetoin. (S)-2-Acetolactate <=> (R)-Acetoin + CO2 (R02948, EC 4.1.1.5). Catalysed by acetolactate decarboxylase: budA (B8P98_12115).
* Itaconate <=> Itaconyl-CoA. ATP + Itaconate + CoA <=> ADP + Orthophosphate + Itaconyl-CoA (R02404, EC 6.2.1.5). Catalysed by succinyl-CoA synthetase alpha subunit: B8P98_19965; succinyl-CoA synthetase beta subunit: B8P98_19970.
